Organism: Beta vulgaris
Source: MapMan bin assignment (PLAZA 5.0)

Genes assigned to this bin (1):
- EL10Ac8g18551

MapMan bin: Lipid metabolism > fatty acid biosynthesis > plastidial fatty acid synthase (ptFAS) system > termination of fatty acid chains > palmitoyl-ACP thioesterase (FATB)
Identifier: 5.1.4.7.2
Parent bin: Lipid metabolism > fatty acid biosynthesis > plastidial fatty acid synthase (ptFAS) system > termination of fatty acid chains
